L-proline biosynthesis in Legionella rubrilucens

Class: Amino-acid biosynthesis. Proteins placed by automatic annotation (unreviewed entries).

Sub-pathway: L-proline from L-glutamate 5-semialdehyde
Step 1 of 1: pyrroline-5-carboxylate reductase (EC 1.5.1.2). Genes: proC (Lrub_0937, A0A0W0XVH7)
  L-proline + NADP(+) = (S)-1-pyrroline-5-carboxylate + NADPH + 2 H(+) [RHEA:14109]
  L-proline + NAD(+) = (S)-1-pyrroline-5-carboxylate + NADH + 2 H(+) [RHEA:14105]
